Formation of TC-NER Pre-Incision Complex

Organism: Canis familiaris
Source: Reactome R-CFA-6781823

Inferred computationally, by protein orthology, from the curated human pathway; names of forms and residue numbers follow that pathway's proteins.

PMID: 12660172, 8876179, 32152397, 17290000, 25154395, 8078911, 22466610, 22466611, 22902626, 25435140, 16751180, 10944529, 12208738

Parent pathway: Transcription-Coupled Nucleotide Excision Repair (TC-NER)

Steps in order:

(1) RNA Pol II initiates transcription from damaged DNA template
Inputs: TFIIH + RNA Polymerase II holoenzyme complex (unphosphorylated) + Distorted dsDNA
Outputs: Damaged dsDNA with open transcription bubble:Hyperphosphorylated RNA Pol II:TFIIH
Takes place in: nucleoplasm
Where:
  TFIIH = complex of LOC478089, GTF2H5, GTF2H4, ERCC2, ERCC3, GTF2H1, GTF2H3, CAK
  CAK = complex of Ghost homologue of CDK7, CCNH, MNAT1
  RNA Polymerase II holoenzyme complex (unphosphorylated) = complex of POLR2H, A0A8I3MSU0, POLR2L, POLR2G, POLR2C, POLR2J, POLR2E, POLR2I, POLR2D, POLR2B, Ghost homologue of POLR2F, POLR2A
  Damaged dsDNA with open transcription bubble:Hyperphosphorylated RNA Pol II:TFIIH = complex of RNA Polymerase II holoenzyme complex (hyperphosphorylated), TFIIH, Damaged dsDNA with open transcription bubble
  RNA Polymerase II holoenzyme complex (hyperphosphorylated) = complex of POLR2L, A0A8I3MSU0, POLR2H, POLR2G, POLR2C, POLR2J, POLR2E, POLR2I, POLR2D, phospho-POLR2A {O-phospho-L-serine at 1843, O-phospho-L-serine at 1847, O-phospho-L-serine at 1850, O-phospho-L-serine at 1857, O-phospho-L-serine at 1861, O-phospho-L-serine at 1864, O-phospho-L-serine at 1868, O-phospho-L-serine at 1871, O-phospho-L-serine at 1875, O-phospho-L-serine at 1878, O-phospho-L-serine at 1882, O-phospho-L-serine at 1889, O-phospho-L-serine at 1892, O-phospho-L-serine at 1896, O-phospho-L-serine at 1899, O-phospho-L-serine at 1906, O-phospho-L-serine at 1910, O-phospho-L-serine at 1913, O-phospho-L-serine at 1917, O-phospho-L-serine at 1920, O-phospho-L-serine at 1924, O-phospho-L-serine at 1927, O-phospho-L-serine at 1931, O-phospho-L-serine at 1934}, POLR2B, Ghost homologue of POLR2F
PMID: 17290000
Followed by: step 2

(2) Active RNA Pol II complex transcribes lesion-containing DNA template
Inputs: ribonucleoside triphosphate + Damaged dsDNA with open transcription bubble:Hyperphosphorylated RNA Pol II:TFIIH
Outputs: PPi + Hyperphosphorylated RNA Pol II:Damaged DNA template:nascent mRNA hybrid:TFIIH
Takes place in: nucleoplasm
Catalysed by: Damaged dsDNA with open transcription bubble:Hyperphosphorylated RNA Pol II:TFIIH, DNA-directed RNA polymerase activity (EC 2.7.7.6)
Where:
  Hyperphosphorylated RNA Pol II:Damaged DNA template:nascent mRNA hybrid:TFIIH = complex of damaged DNA substrate:nascent mRNA hybrid, RNA Polymerase II holoenzyme complex (hyperphosphorylated), TFIIH
PMID: 17290000
Followed by: step 3

(3) ERCC6 binds stalled RNA Pol II
Inputs: ERCC6 + Hyperphosphorylated RNA Pol II:Damaged DNA template:nascent mRNA hybrid:TFIIH
Outputs: Hyperphosphorylated RNA Pol II:Damaged DNA template:nascent mRNA hybrid:TFIIH:ERCC6
Takes place in: nucleoplasm
Where:
  Hyperphosphorylated RNA Pol II:Damaged DNA template:nascent mRNA hybrid:TFIIH:ERCC6 = complex of ERCC6, Hyperphosphorylated RNA Pol II:Damaged DNA template:nascent mRNA hybrid:TFIIH
PMID: 32355176, 11782547
Followed by: step 4

(4) ERCC8 (CSA) binds stalled RNA Pol II
Inputs: Hyperphosphorylated RNA Pol II:Damaged DNA template:nascent mRNA hybrid:TFIIH:ERCC6 + ERCC8:DDB1:CUL4:RBX1:COP9 Signalosome
Outputs: COP9 signalosome + Hyperphosphorylated RNA Pol II:Damaged DNA template:nascent mRNA hybrid:TFIIH:ERCC6:ERCC8:DDB1:CUL4:RBX1
Takes place in: nucleoplasm
Where:
  ERCC8:DDB1:CUL4:RBX1:COP9 Signalosome = complex of ERCC8:DDB1:CUL4:RBX1, COP9 signalosome
  ERCC8:DDB1:CUL4:RBX1 = complex of DDB1, CUL4, ERCC8, RBX1
  CUL4 = any of CUL4A, CUL4B
  COP9 signalosome = complex of Ghost homologue of COPS4, COPS8, COPS2, COPS3, COPS5(2-334), COPS7, COPS6, GPS1
  COPS7 = any of COPS7A, COPS7B
  Hyperphosphorylated RNA Pol II:Damaged DNA template:nascent mRNA hybrid:TFIIH:ERCC6:ERCC8:DDB1:CUL4:RBX1 = complex of Hyperphosphorylated RNA Pol II:Damaged DNA template:nascent mRNA hybrid:TFIIH:ERCC6, ERCC8:DDB1:CUL4:RBX1
PMID: 32355176, 11782547, 22118460, 12732143
Followed by: step 5

(5) ERCC8:DDB1:CUL4:RBX1 ubiquitinates ERCC6 and RNA Pol II
Inputs: 2 Ubiquitin + Hyperphosphorylated RNA Pol II:Damaged DNA template:nascent mRNA hybrid:TFIIH:ERCC6:ERCC8:DDB1:CUL4:RBX1
Outputs: Ubiquitinated,hyperphosphorylated RNA Pol II:Damaged DNA template:nascent mRNA hybrid:TFIIH:Ub:ERCC6:ERCC8:DDB1:CUL4:RBX1
Takes place in: nucleoplasm
Catalysed by: Hyperphosphorylated RNA Pol II:Damaged DNA template:nascent mRNA hybrid:TFIIH:ERCC6:ERCC8:DDB1:CUL4:RBX1, ubiquitin protein ligase activity (active unit: ERCC8:DDB1:CUL4:RBX1) (EC 2.3.2.-)
Where:
  Ubiquitin = any of RPS27A(1-76) homologue A0A8I3NUE4, UBA52(1-76) homologue A0A8I3PFZ3, RPS27A(1-76), UBA52(1-76)
  Ubiquitinated,hyperphosphorylated RNA Pol II:Damaged DNA template:nascent mRNA hybrid:TFIIH:Ub:ERCC6:ERCC8:DDB1:CUL4:RBX1 = complex of ERCC8:DDB1:CUL4:RBX1, Ubiquitinated,hyperphosphorylated RNA Pol II:Damaged DNA template:nascent mRNA hybrid:TFIIH:Ub:ERCC6
  Ubiquitinated,hyperphosphorylated RNA Pol II:Damaged DNA template:nascent mRNA hybrid:TFIIH:Ub:ERCC6 = complex of Ubiquitinated,hyperphosphorylated RNA Pol II:Damaged DNA template:nascent mRNA hybrid:TFIIH, Ub:ERCC6
  Ubiquitinated,hyperphosphorylated RNA Pol II:Damaged DNA template:nascent mRNA hybrid:TFIIH = complex of damaged DNA substrate:nascent mRNA hybrid, TFIIH, Ubiquitinated RNA Polymerase II holoenzyme complex (hyperphosphorylated)
  Ubiquitinated RNA Polymerase II holoenzyme complex (hyperphosphorylated) = complex of POLR2L, POLR2E, POLR2I, A0A8I3MSU0, POLR2H, POLR2G, phospho-POLR2A {O-phospho-L-serine at 1843, O-phospho-L-serine at 1847, ubiquitinylated lysine, O-phospho-L-serine at 1850, O-phospho-L-serine at 1857, O-phospho-L-serine at 1861, O-phospho-L-serine at 1864, O-phospho-L-serine at 1868, O-phospho-L-serine at 1871, O-phospho-L-serine at 1875, O-phospho-L-serine at 1878, O-phospho-L-serine at 1882, O-phospho-L-serine at 1889, O-phospho-L-serine at 1892, O-phospho-L-serine at 1896, O-phospho-L-serine at 1899, O-phospho-L-serine at 1906, O-phospho-L-serine at 1910, O-phospho-L-serine at 1913, O-phospho-L-serine at 1917, O-phospho-L-serine at 1920, O-phospho-L-serine at 1924, O-phospho-L-serine at 1927, O-phospho-L-serine at 1931, O-phospho-L-serine at 1934}, POLR2C, POLR2J, POLR2D, POLR2B, Ubiquitin, Ghost homologue of POLR2F
  Ub:ERCC6 = complex of Ub-ERCC6, Ubiquitin
  Ub-ERCC6: with ubiquitinylated lysine
PMID: 8876179, 16751180, 11904382
Followed by: step 6

(6) Assembly of the pre-incision complex in TC-NER
Inputs: TCEA1 + XAB2 complex + UVSSA:USP7 + Ubiquitinated,hyperphosphorylated RNA Pol II:Damaged DNA template:nascent mRNA hybrid:TFIIH:Ub:ERCC6:ERCC8:DDB1:CUL4:RBX1 + XPA
Outputs: Ubiquitinated,hyperphosphorylated RNA Pol II:Damaged DNA template:nascent mRNA hybrid:TFIIH:Ub:ERCC6:ERCC8:DDB1:CUL4:RBX1:UVSSA:USP7:XAB2 complex:XPA:TCEA1:HMGN1:EP300
Takes place in: nucleoplasm
Where:
  XAB2 complex = complex of ISY1, PPIE, ZNF830, PRPF19, AQR, XAB2
  UVSSA:USP7 = complex of USP7, UVSSA
  Ubiquitinated,hyperphosphorylated RNA Pol II:Damaged DNA template:nascent mRNA hybrid:TFIIH:Ub:ERCC6:ERCC8:DDB1:CUL4:RBX1:UVSSA:USP7:XAB2 complex:XPA:TCEA1:HMGN1:EP300 = complex of TCEA1, XAB2 complex, UVSSA:USP7, Ubiquitinated,hyperphosphorylated RNA Pol II:Damaged DNA template:nascent mRNA hybrid:TFIIH:Ub:ERCC6:ERCC8:DDB1:CUL4:RBX1, XPA
PMID: 12660172, 32152397, 18614043, 25154395, 21070792, 9326587, 8078911, 24127601, 22466610, 22466611, 22902626, 25435140, 10944529, 17981804, 12208738
Followed by: step 7

(7) UVSSA:USP7 deubiquitinates ERCC6
Inputs: Ubiquitinated,hyperphosphorylated RNA Pol II:Damaged DNA template:nascent mRNA hybrid:TFIIH:Ub:ERCC6:ERCC8:DDB1:CUL4:RBX1:UVSSA:USP7:XAB2 complex:XPA:TCEA1:HMGN1:EP300 + H2O
Outputs: Ubiquitin + TC-NER pre-incision complex
Takes place in: nucleoplasm
Catalysed by: Ubiquitinated,hyperphosphorylated RNA Pol II:Damaged DNA template:nascent mRNA hybrid:TFIIH:Ub:ERCC6:ERCC8:DDB1:CUL4:RBX1:UVSSA:USP7:XAB2 complex:XPA:TCEA1:HMGN1:EP300, cysteine-type deubiquitinase activity (active unit: UVSSA:USP7) (EC 3.4.19.12)
Where:
  TC-NER pre-incision complex = complex of TCEA1, XAB2 complex, Ubiquitinated,hyperphosphorylated RNA Pol II:Damaged DNA template:nascent mRNA hybrid:TFIIH:ERCC6:ERCC8:DDB1:CUL4:RBX1, UVSSA:USP7, XPA
  Ubiquitinated,hyperphosphorylated RNA Pol II:Damaged DNA template:nascent mRNA hybrid:TFIIH:ERCC6:ERCC8:DDB1:CUL4:RBX1 = complex of Ubiquitinated,hyperphosphorylated RNA Pol II:Damaged DNA template:nascent mRNA hybrid:TFIIH:ERCC6, ERCC8:DDB1:CUL4:RBX1
  Ubiquitinated,hyperphosphorylated RNA Pol II:Damaged DNA template:nascent mRNA hybrid:TFIIH:ERCC6 = complex of Ubiquitinated,hyperphosphorylated RNA Pol II:Damaged DNA template:nascent mRNA hybrid:TFIIH, ERCC6
PMID: 22466612, 22466610, 22466611, 22902626
Leads on, in another pathway, to: ERCC2-facilitated RNA Pol II backtracking in TC-NER (in Dual incision in TC-NER)

Participating genes (48): A0A8I3MSU0, A0A8I3NUE4, A0A8I3PFZ3, AQR, CCNH, COPS2, COPS3, COPS5, COPS6, COPS7A, COPS7B, COPS8, CUL4A, CUL4B, DDB1, ERCC2, ERCC3, ERCC6, ERCC8, GPS1, GTF2H1, GTF2H3, GTF2H4, GTF2H5, ISY1, LOC478089, MNAT1, POLR2A, POLR2B, POLR2C, POLR2D, POLR2E, POLR2G, POLR2H, POLR2I, POLR2J, POLR2L, PPIE, PRPF19, RBX1, RPS27A, TCEA1, UBA52, USP7, UVSSA, XAB2, XPA, ZNF830